Organism: Oceanicoccus sagamiensis. Proteins placed by automatic annotation (unreviewed entries).

Sub-pathway: L-leucine from 3-methyl-2-oxobutanoate
Step 1 of 4: 2-isopropylmalate synthase (EC 2.3.3.13). Genes: leuA (BST96_00980, A0A1X9N4Z9), leuA (BST96_18895, A0A1X9ND68)
  3-methyl-2-oxobutanoate + acetyl-CoA + H2O = (2S)-2-isopropylmalate + CoA + H(+) [RHEA:21524]
Step 2 of 4: 3-isopropylmalate dehydratase (EC 4.2.1.33). Genes: BST96_04010 (A0A1X9N8D6), leuD (BST96_04015, A0A1X9NBR7), leuD (BST96_18630, A0A1X9NFX1), leuC (BST96_18635, A0A1X9NJA9)
  (2R,3S)-3-isopropylmalate = (2S)-2-isopropylmalate [RHEA:32287]
Step 3 of 4: 3-isopropylmalate dehydrogenase (EC 1.1.1.85). Genes: leuB (BST96_18625, A0A1X9NPX4)
  (2R,3S)-3-isopropylmalate + NAD(+) = 4-methyl-2-oxopentanoate + CO2 + NADH [RHEA:32271]
Step 4 of 4: branched-chain-amino-acid transaminase (EC 2.6.1.42). Genes: ilvE (BST96_07080, A0A1X9N729)
  L-leucine + 2-oxoglutarate = 4-methyl-2-oxopentanoate + L-glutamate [RHEA:18321]
  L-isoleucine + 2-oxoglutarate = (S)-3-methyl-2-oxopentanoate + L-glutamate [RHEA:24801]
  L-valine + 2-oxoglutarate = 3-methyl-2-oxobutanoate + L-glutamate [RHEA:24813]

Pathway: L-leucine biosynthesis (amino-acid biosynthesis) in Oceanicoccus sagamiensis.
